Vesicle trafficking > multi-pathway trafficking regulation > clathrin coated vesicle (CCV) machinery > CCV accessory factor activities > accessory protein (PlCALM3)
Glycine max, MapMan bin assignment (MapMan store resource 533)

Identifier: 22.5.1.8.7
Parent bin: Vesicle trafficking > multi-pathway trafficking regulation > clathrin coated vesicle (CCV) machinery > CCV accessory factor activities

Genes assigned to this bin (2):
- LOC100800909 (putative clathrin assembly protein At5g35200)
- LOC100815239 (putative clathrin assembly protein At5g35200)
